One subsystem of EMBL GEMs Buchnera aphidicola str Sg Schizaphis graminum, a genome-scale metabolic model of Buchnera aphidicola str Sg Schizaphis graminum: 4 reactions and 2 genes.
The model file names no subsystems; reactions are grouped by the subsystem or pathway that their identifiers have in BiGG, VMH, KEGG or MetaCyc, so a group may be only a fragment of its pathway.

1. Acetate kinase, EC 2.7.2.15
   Acetate + ATP ⇌ Acetyl phosphate + ADP  (cytosol)
   Genes: WP_011053703.1

2. Phosphotransacetylase, EC 2.3.1.8
   Acetyl-CoA + Phosphate ⇌ Acetyl phosphate + CoA  (cytosol)
   Genes: WP_011053704.1

3. Acetyl-CoA synthetase, EC 6.2.1.1
   Acetate + ATP + CoA → Acetyl-CoA + AMP + Diphosphate  (cytosol)

4. Lactate racemase, EC 5.1.2.1
   L-Lactate ⇌ D-Lactate  (cytosol)

Subsystem: Pyruvate metabolism